Protein modification > acetylation
Avicennia marina, MapMan bin assignment (PLAZA 5.0)

Identifier: 18.2
Parent bin: Protein modification
Child terms with annotated genes: Protein modification > acetylation > NatA N-terminal acetylase complex (3); Protein modification > acetylation > NatB N-terminal acetylase complex (2); Protein modification > acetylation > NatC N-terminal acetylase complex (2); Protein modification > acetylation > N-terminal acetylase (NatD) (1); Protein modification > acetylation > N-terminal acetylase (NatE) (2); Protein modification > acetylation > N-terminal acetylase (NAA70) (1); Protein modification > acetylation > N-terminal acetylase (NAA60) (1)

Protein modification > acetylation > NatA N-terminal acetylase complex (3):
MSTRG.11092, MSTRG.17006, MSTRG.22704

Protein modification > acetylation > NatB N-terminal acetylase complex (2):
- MSTRG.12688
- MSTRG.17448

Protein modification > acetylation > NatC N-terminal acetylase complex (2):
MSTRG.16761 MSTRG.26350

Protein modification > acetylation > N-terminal acetylase (NatD) (1):
- MSTRG.11241

Protein modification > acetylation > N-terminal acetylase (NatE) (2):
- MSTRG.13991
- MSTRG.25860

Protein modification > acetylation > N-terminal acetylase (NAA70) (1):
MSTRG.9172

Protein modification > acetylation > N-terminal acetylase (NAA60) (1):
- MSTRG.26924
